Organism: Mycolicibacterium sarraceniae. Proteins placed by automatic annotation (unreviewed entries).

Sub-pathway: sulfite from sulfate
Step 1 of 3: sulfate adenylyltransferase (EC 2.7.7.4). Genes: cysD (MSAR_29020, A0A7I7SV98)
  sulfate + ATP + H(+) = adenosine 5'-phosphosulfate + diphosphate [RHEA:18133]
Step 1 of 3: sulfate adenylyltransferase (EC 2.7.7.4); adenylyl-sulfate kinase (EC 2.7.1.25). Genes: cysNC (MSAR_29030, A0A7I7SRX8)
  sulfate + ATP + H(+) = adenosine 5'-phosphosulfate + diphosphate [RHEA:18133]
  adenosine 5'-phosphosulfate + ATP = 3'-phosphoadenylyl sulfate + ADP + H(+) [RHEA:24152]

Pathway: hydrogen sulfide biosynthesis (sulfur metabolism) in Mycolicibacterium sarraceniae.
